Pathway: Sphingolipid metabolism - Limnobacter profundi
KEGG pathway limn00600
Organism: Limnobacter profundi (Prokaryotes > Bacteria > Betaproteobacteria > Limnobacter)
The steps and any description are KEGG's general ones. This genome's genes are matched to them by orthology.
Class: Metabolism > Lipid metabolism

Reactions
  N-Acylsphingosine => Sphingosine. N-Acylsphingosine + H2O <=> Fatty acid + Sphingosine (R01494, EC 3.5.1.23). Catalysed by neutral ceramidase: HKT17_04000.
  Dihydroceramide => Sphinganine. Dihydroceramide + H2O <=> Fatty acid + Sphinganine (R06518, EC 3.5.1.23). Catalysed by neutral ceramidase: HKT17_04000.
  Phytoceramide => Phytosphingosine. Phytoceramide + H2O <=> Fatty acid + Phytosphingosine (R06528, EC 3.5.1.23). Catalysed by neutral ceramidase: HKT17_04000.
